Pathway: Citrate cycle (TCA cycle) - Cygnus atratus (black swan)
KEGG pathway cata00020
Organism: Cygnus atratus (black swan) (Eukaryotes > Animals > Birds > Anseriformes)
The steps and any description are KEGG's general ones. This genome's genes are matched to them by orthology.
Class: Metabolism > Carbohydrate metabolism

Citrate cycle, first carbon oxidation, oxaloacetate => 2-oxoglutarate (module M00010, complete in this genome)
1) Oxaloacetate + Acetyl-CoA <=> Citrate. Citrate + CoA <=> Acetyl-CoA + H2O + Oxaloacetate (R00351, EC 2.3.3.1). Catalysed by citrate synthase: CS (118260183).
2) Citrate <=> Isocitrate. Citrate <=> cis-Aconitate + H2O (R01325, EC 4.2.1.3). Catalysed by aconitate hydratase: ACO2 (118246852), ACO1 (118256227). Then: Isocitrate <=> cis-Aconitate + H2O (R01900, EC 4.2.1.3). Catalysed by aconitate hydratase: ACO2, ACO1. Alternatively: Citrate <=> Isocitrate (R01324, EC 4.2.1.3). Catalysed by aconitate hydratase: ACO2, ACO1.
3) Isocitrate => 2-Oxoglutarate. Isocitrate + NADP+ <=> Oxalosuccinate + NADPH + H+ (R01899, EC 1.1.1.42). Catalysed by isocitrate dehydrogenase: IDH1 (118257959), IDH2 (118259428). Then: Oxalosuccinate <=> 2-Oxoglutarate + CO2 (R00268, EC 1.1.1.42). Catalysed by isocitrate dehydrogenase: IDH1, IDH2. Alternatively: Isocitrate + NADP+ <=> 2-Oxoglutarate + CO2 + NADPH + H+ (R00267, EC 1.1.1.42). Catalysed by isocitrate dehydrogenase: IDH1, IDH2. Alternatively: Isocitrate + NAD+ <=> 2-Oxoglutarate + CO2 + NADH + H+ (R00709, EC 1.1.1.41). Catalysed by isocitrate dehydrogenase (NAD+): IDH3A (118251677), IDH3B (118260624).

Pyruvate oxidation, pyruvate => acetyl-CoA (module M00307, complete in this genome)
1) Pyruvate + Thiamin diphosphate => 2-(alpha-Hydroxyethyl)thiamine diphosphate. Pyruvate + Thiamin diphosphate <=> 2-(alpha-Hydroxyethyl)thiamine diphosphate + CO2 (R00014, EC 1.2.4.1). Catalysed by pyruvate dehydrogenase E1 component subunit alpha: PDHA1 (118245700); pyruvate dehydrogenase E1 component subunit beta: PDHB (118248177).
2) 2-(alpha-Hydroxyethyl)thiamine diphosphate + Enzyme N6-(lipoyl)lysine <=> [Dihydrolipoyllysine-residue acetyltransferase] S-acetyldihydrolipoyllysine + Thiamin diphosphate (R03270, EC 1.2.4.1). Catalysed by pyruvate dehydrogenase E1 component subunit alpha: PDHA1; pyruvate dehydrogenase E1 component subunit beta: PDHB.
3) [Dihydrolipoyllysine-residue acetyltransferase] S-acetyldihydrolipoyllysine <=> Acetyl-CoA + Enzyme N6-(dihydrolipoyl)lysine. Acetyl-CoA + Enzyme N6-(dihydrolipoyl)lysine <=> CoA + [Dihydrolipoyllysine-residue acetyltransferase] S-acetyldihydrolipoyllysine (R02569, EC 2.3.1.12). Catalysed by pyruvate dehydrogenase E2 component (dihydrolipoyllysine-residue acetyltransferase): DLAT (118252391).
  Alternative to steps 1-3: Pyruvate => Acetyl-CoA. Pyruvate + CoA + NAD+ <=> Acetyl-CoA + CO2 + NADH + H+ (R00209, EC 1.2.1.104). Catalysed by pyruvate dehydrogenase E1 component subunit alpha: PDHA1; pyruvate dehydrogenase E1 component subunit beta: PDHB; dihydrolipoyl dehydrogenase: DLD (118249420); pyruvate dehydrogenase E2 component (dihydrolipoyllysine-residue acetyltransferase): DLAT.
4) Enzyme N6-(dihydrolipoyl)lysine <=> Enzyme N6-(lipoyl)lysine. Enzyme N6-(dihydrolipoyl)lysine + NAD+ <=> Enzyme N6-(lipoyl)lysine + NADH + H+ (R07618, EC 1.8.1.4). Catalysed by dihydrolipoyl dehydrogenase: DLD.

Citrate cycle (TCA cycle, Krebs cycle) (module M00009, partly present)
1) Acetyl-CoA + Oxaloacetate <=> Citrate. Reaction R00351 (CS), as in step 1 of module M00010.
2) Citrate <=> Isocitrate. Reaction R01325 (ACO2, ACO1), as in step 2 of module M00010. Then: Reaction R01900 (ACO2, ACO1), as in step 2 of module M00010. Alternatively: Reaction R01324 (ACO2, ACO1), as in step 2 of module M00010.
3) Isocitrate => 2-Oxoglutarate. Reaction R01899 (IDH1, IDH2), as in step 3 of module M00010. Then: Reaction R00268 (IDH1, IDH2), as in step 3 of module M00010. Alternatively: Reaction R00267 (IDH1, IDH2), as in step 3 of module M00010. Alternatively: Reaction R00709 (IDH3A, IDH3B), as in step 3 of module M00010.
4) 2-Oxoglutarate + Enzyme N6-(lipoyl)lysine => [Dihydrolipoyllysine-residue succinyltransferase] S-succinyldihydrolipoyllysine. 2-Oxoglutarate + Thiamin diphosphate <=> 3-Carboxy-1-hydroxypropyl-ThPP + CO2 (R00621, EC 1.2.4.2). Catalysed by 2-oxoglutarate dehydrogenase E1 component: OGDHL (118243834), OGDH (118261253). Then: 3-Carboxy-1-hydroxypropyl-ThPP + Enzyme N6-(lipoyl)lysine <=> [Dihydrolipoyllysine-residue succinyltransferase] S-succinyldihydrolipoyllysine + Thiamin diphosphate (R03316, EC 1.2.4.2). Catalysed by 2-oxoglutarate dehydrogenase E1 component: OGDHL, OGDH. Alternatively: 2-Oxoglutarate + Enzyme N6-(lipoyl)lysine <=> [Dihydrolipoyllysine-residue succinyltransferase] S-succinyldihydrolipoyllysine + CO2 (R01700, EC 1.2.4.2). Catalysed by 2-oxoglutarate dehydrogenase E1 component: OGDHL, OGDH.
5) [Dihydrolipoyllysine-residue succinyltransferase] S-succinyldihydrolipoyllysine <=> Succinyl-CoA + Enzyme N6-(dihydrolipoyl)lysine. Succinyl-CoA + Enzyme N6-(dihydrolipoyl)lysine <=> CoA + [Dihydrolipoyllysine-residue succinyltransferase] S-succinyldihydrolipoyllysine (R02570, EC 2.3.1.61). Catalysed by 2-oxoglutarate dehydrogenase E2 component (dihydrolipoamide succinyltransferase): DLST (118244651).
6) Enzyme N6-(dihydrolipoyl)lysine <=> Enzyme N6-(lipoyl)lysine. Reaction R07618 (DLD), as in step 4 of module M00307.
7) Succinyl-CoA <=> Succinate. GTP + Succinate + CoA <=> GDP + Orthophosphate + Succinyl-CoA (R00432, EC 6.2.1.4). Catalysed by succinyl-CoA synthetase alpha subunit: SUCLG1 (118248446); succinyl-CoA synthetase beta subunit: SUCLG2 (118248021), SUCLA2 (118251354). Alternatively: ITP + Succinate + CoA <=> IDP + Orthophosphate + Succinyl-CoA (R00727, EC 6.2.1.4). Catalysed by succinyl-CoA synthetase alpha subunit: SUCLG1; succinyl-CoA synthetase beta subunit: SUCLG2, SUCLA2.
8) Succinate <=> Fumarate. Quinone + Succinate <=> Hydroquinone + Fumarate (R02164, EC 1.3.5.1). Catalysed by succinate dehydrogenase (ubiquinone) flavoprotein subunit: SDHA (118250046); succinate dehydrogenase (ubiquinone) iron-sulfur subunit: SDHB (118258813); succinate dehydrogenase (ubiquinone) cytochrome b560 subunit: SDHC (118261043).
9) Fumarate <=> (S)-Malate. (S)-Malate <=> Fumarate + H2O (R01082, EC 4.2.1.2). Catalysed by fumarate hydratase, class II: FH (118250048).
10) (S)-Malate <=> Oxaloacetate. (S)-Malate + NAD+ <=> Oxaloacetate + NADH + H+ (R00342, EC 1.1.1.37). Catalysed by malate dehydrogenase: MDH1 (118251101); malate dehydrogenase: MDH2 (118254043).

Further reactions
  Acetyl-CoA + Oxaloacetate <=> Citrate. ATP + Citrate + CoA <=> ADP + Orthophosphate + Acetyl-CoA + Oxaloacetate (R00352, EC 2.3.3.8). Catalysed by ATP citrate (pro-S)-lyase: ACLY (118259121).
  Oxaloacetate => Phosphoenolpyruvate. GTP + Oxaloacetate <=> GDP + Phosphoenolpyruvate + CO2 (R00431, EC 4.1.1.32). Catalysed by phosphoenolpyruvate carboxykinase (GTP): PCK1 (118248825).
  Oxaloacetate => Phosphoenolpyruvate. ITP + Oxaloacetate <=> IDP + Phosphoenolpyruvate + CO2 (R00726, EC 4.1.1.32). Catalysed by phosphoenolpyruvate carboxykinase (GTP): PCK1.

Modules complete in this genome
  Citrate cycle, first carbon oxidation, oxaloacetate => 2-oxoglutarate (M00010)
  Gluconeogenesis, oxaloacetate => fructose-6P (M00003)
  Pyruvate oxidation, pyruvate => acetyl-CoA (M00307)
